Lipopolysaccharide biosynthesis in Methylomonas denitrificans

Class: Bacterial outer membrane biogenesis. Proteins placed by automatic annotation (unreviewed entries).

Member: 3-deoxy-8-phosphooctulonate synthase (EC 2.5.1.55). Genes: kdsA (JT25_015895, A0A126T797)
  D-arabinose 5-phosphate + phosphoenolpyruvate + H2O = 3-deoxy-alpha-D-manno-2-octulosonate-8-phosphate + phosphate [RHEA:14053]
